Pathway: Neuroactive ligand-receptor interaction - Lagenorhynchus albirostris (white-beaked dolphin)
KEGG pathway lalb04080
Organism: Lagenorhynchus albirostris (white-beaked dolphin) (Eukaryotes > Animals > Mammals > Artiodactyla)
Projected from a reference pathway through KEGG orthologs, so not all of it need apply to this organism.
Class: Environmental Information Processing > Signaling molecules and interaction

Interactions and regulation (reference wiring, genes placed by orthology)
  Key: -> activation, -| inhibition, => induced expression, =| repressed expression, --- binding, -+- dissociation, ..> indirect effect, -/- lost interaction, ... state change.
  Acetylcholine -> CHRM1 group (CHRM1, CHRM2, CHRM3, CHRM4, CHRM5)
  L-Adrenaline/L-Noradrenaline -> ADRA1A group (ADRA1A, ADRA1B, ADRA1D, ADRA2A, ADRA2B, ADRA2C, ADRB1, ADRB2, ADRB3)
  Dopamine -> DRD1 group (DRD1, DRD2, DRD3, DRD4, DRD5)
  GHRL -> GHSR
  KISS1 -> KISS1R
  POMC -> MC2R/MC3R/MC4R
  PRSS2 group (PRSS2, F2, PLG, 132524096 [PRSS1_2_3], 132530682 [CTSG], 132530695 [CTSG]) -> F2R group (F2R, F2RL1, F2RL2, F2RL3)
  UTS2/UTS2B -> UTS2R
  AVP -> AVPR1A/AVPR1B/AVPR2
  Anandamide/2-Arachidonoylglycerol -> CNR1/CNR2
  2-Acetyl-1-alkyl-sn-glycero-3-phosphocholine -> PTAFR
  132525242 [CALC]/132525244 [CALC] -> CALCR/CALCRL
  CRH group (CRH, UCN, UCN3, UCN2) -> CRHR1/CRHR2
  Calcitonin -> CALCR/CALCRL
  SLURP1 group (SLURP1, LYPD6, LYPD6B, LYNX1) -> CHRNA1 group (CHRNA1, CHRNA2, CHRNA3, CHRNA4, CHRNA5, CHRNA6, CHRNA7, CHRNA9, CHRNA10, CHRNB1, CHRNB2, CHRNB3, CHRNB4, CHRND, CHRNE, CHRNG, 132511088 [CHRNB1])
  N-Acetylaspartylglutamate -> GRIN1 group (GRIN1, GRIN2A, GRIN2B, GRIN2C, GRIN2D, GRIN3A, GRIN3B)
  4-Aminobutanoate -> GABRA3 group (GABRA3, GABRA6, GABRA1, GABRA4, GABRA2, GABRA5, GABRB2, GABRB1, GABRB3, GABRD, GABRE, GABRG2, GABRG1, GABRG3, GABRP, GABRQ, 132507031 [GABRA], 132514329 [GABRR])
  Acetylcholine -> CHRNA1 group
  Serotonin -> HTR1D group (HTR1D, HTR1A, HTR1F, HTR1B, HTR1E, HTR2A, HTR2C, HTR2B, HTR4, HTR5A, HTR6, HTR7)
  Histamine -> HRH1/HRH2/HRH3
  MLN -> MLNR
  NMU/NMS -> NMUR1/NMUR2
  NPVF -> NPFFR1/NPFFR2
  PRLH -> PRLHR
  GNRH1/132506217 [GNRH] -> GNRHR
  TRH -> TRHR
  GIP -> GIPR
  GCG -> GCGR
  GCG -> GLP1R/GLP2R
  ATP/UTP/ADP -> P2RX2 group (P2RX2, P2RX3, P2RX4, P2RX5, P2RX7, P2RX6)
  L-Glutamate -> GRIA1 group (GRIA1, GRIA2, GRIA3, GRIA4, GRIK1, GRIK2, GRIK3, GRIK4, GRIK5, GRID2, GRIN1, GRIN2A, GRIN2B, GRIN2C, GRIN2D, GRIN3A, GRIN3B)
  L-Aspartate -> GRIA1 group
  L-Cysteate -> GRIA1 group
  L-Homocysteic acid -> GRIA1 group
  APELA -> APLNR
  AGT -> AGTR1/AGTR2
  APLN -> APLNR
  NPY/PPY -> NPY1R group (NPY1R, NPY5R, GPR83, 132507077 [NPY4R], 132518387 [NPY6R])
  NPB -> NPBWR1/NPBWR2
  NPS -> NPSR1
  FSHB/CGA/132525893 [FSHB] -> FSHR
  LHB/CGA -> LHCGR
  TSHB/CGA -> TSHR
  GPHA2/GPHB5 -> TSHR
  Melatonin -> GPR50
  1-Acyl-sn-glycerol 3-phosphate -> LPAR4 group (LPAR4, LPAR1, LPAR2, LPAR3)
  GHRH -> GHRHR
  PTH/PTH2 -> PTH1R/PTH2R
  ADCYAP1 -> ADCYAP1R1
  Glycine -> GLRA1 group (GLRA1, GLRA2, GLRA3, GLRB)
  beta-Alanine -> GLRA1 group
  Taurine -> GLRA1 group
  N-Arachidonyldopamine -> TRPV1
  GRP -> NMBR/GRPR/BRS3
  KNG1 -> BDKRB1/BDKRB2
  C3 -> C3AR1
  Bombesin -> NMBR/GRPR/BRS3
  NTS -> NTSR1
  POMC/PDYN -> OPRD1 group (OPRD1, OPRK1, OPRM1, OPRL1)
  Morphine -> OPRD1 group
  Endomorphin-1/Endomorphin-2 -> OPRD1 group
  Prostaglandin D2 -> PTGDR
  Prostaglandin E2 -> PTGER1 group (PTGER1, PTGER2, PTGER3, PTGER4)
  Sphingosine 1-phosphate/Sphinganine 1-phosphate -> S1PR1 group (S1PR1, S1PR2, S1PR4, S1PR5)
  Leukotriene B4 -> LTB4R2
  SCT -> SCTR
  VIP -> VIPR1
  N-Oleoyldopamine -> TRPV1
  Anandamide -> TRPV1
  Porphyrin -> TSPO2/TSPO
  Palmitoylethanolamide -> TRPV1
  C5 -> C5AR1
  CCK -> CCKAR/CCKBR
  OXT -> OXTR
  SST -> SSTR1 group (SSTR1, SSTR2, SSTR3, SSTR4, SSTR5)
  HCRT -> HCRTR1/HCRTR2
  Prostaglandin F2alpha -> PTGFR
  Prostaglandin I2 -> PTGIR
  Thromboxane A2 -> TBXA2R
  AGT -> MAS1
  RLN1 group (RLN1, RLN3, INSL3, INSL5) -> RXFP1/RXFP3
  L-Glutamate/L-Aspartate/L-Cysteate -> GRM1 group (GRM1, GRM2, GRM3, GRM4, GRM5, GRM6, GRM7, GRM8)
  132510736 [GH] -> GHR
  Cortisol -> NR3C1
  Triiodothyronine/Thyroxine -> THRA/THRB
  EDN1/EDN3 -> EDNRA
  GAL -> GALR1
  SPX -> GALR1
  TAC1/TAC4 -> TACR1
  TAC1 -> TACR2
  TAC3 -> TACR3
  Adenosine -> ADORA1 group (ADORA1, ADORA2A, ADORA2B, ADORA3)
  ATP/UTP/ADP -> P2RY2 group (P2RY2, P2RY1, P2RY4, LPAR6, LPAR4, GPR35, P2RY8, P2RY11, P2RY13, 132513114 [P2RY10])
  Leukotriene C4/Leukotriene D4/Leukotriene E4 -> CYSLTR2
  4-Aminobutanoate -> GABBR2/GABBR1/GPR156
  LEP -> LEPR
  PRL -> PRLR
  Progesterone -> PGRMC1/PGRMC2
  Progesterone -> PAQR9
  Progesterone -> PGRMC1/PGRMC2

Genes
  132524096: trypsin [K01312; EC 3.4.21.4]
  PRSS2 (132524505): trypsin [K01312; EC 3.4.21.4]
  F2 (132525172): coagulation factor II (thrombin) [K01313; EC 3.4.21.5]
  PLG (132530328): plasminogen [K01315; EC 3.4.21.7]
  132530682: cathepsin G-like isoform X1 [K01319; EC 3.4.21.20]
  132530695: cathepsin G-like isoform X1 [K01319; EC 3.4.21.20]
  KNG1 (132520518): kininogen [K03898]
  F2R (132518113): coagulation factor II (thrombin) receptor [K03914]
  BDKRB1 (132528640): bradykinin receptor B1 [K03915]
  BDKRB2 (132528514): bradykinin receptor B2 [K03916]
  C3 (132518715): complement component 3 [K03990]
  C5 (132523395): complement component 5 [K03994]
  C3AR1 (132529894): C3a anaphylatoxin chemotactic receptor [K04009]
  C5AR1 (132509466): C5a anaphylatoxin chemotactic receptor 1 [K04010]
  CHRM1 (132525125): muscarinic acetylcholine receptor M1 [K04129]
  CHRM2 (132524113): muscarinic acetylcholine receptor M2 [K04130]
  CHRM3 (132507536): muscarinic acetylcholine receptor M3 [K04131]
  CHRM4 (132525176): muscarinic acetylcholine receptor M4 [K04132]
  CHRM5 (132531018): muscarinic acetylcholine receptor M5 [K04133]
  ADRA1A (132523885): adrenergic receptor alpha-1A [K04135]
  ADRA1B (132518553): adrenergic receptor alpha-1B [K04136]
  ADRA1D (132506193): adrenergic receptor alpha-1D [K04137]
  ADRA2A (132507318): adrenergic receptor alpha-2A [K04138]
  ADRA2B (132531667): adrenergic receptor alpha-2B [K04139]
  ADRA2C (132519531): adrenergic receptor alpha-2C [K04140]
  ADRB1 (132507098): adrenergic receptor beta-1 [K04141]
  ADRB2 (132517193): adrenergic receptor beta-2 [K04142]
  ADRB3 (132512791): adrenergic receptor beta-3 [K04143]
  DRD1 (132518600): dopamine receptor D1 [K04144]
  DRD2 (132525399): dopamine receptor D2 [K04145]
  DRD3 (132520597): dopamine receptor D3 [K04146]
  DRD4 (132526576): dopamine receptor D4 [K04147]
  HRH1 (132526788): histamine receptor H1 [K04149]
  HRH2 (132518601): histamine receptor H2 [K04150]
  HRH3 (132505687): histamine receptor H3 [K04151]
  HTR1D (132515134): 5-hydroxytryptamine receptor 1 [K04153]
  HTR1A (132518084): 5-hydroxytryptamine receptor 1 [K04153]
  HTR1F (132520654): 5-hydroxytryptamine receptor 1 [K04153]
  HTR1B (132530683): 5-hydroxytryptamine receptor 1 [K04153]
  HTR1E (132530795): 5-hydroxytryptamine receptor 1 [K04153]
  HTR2A (132508887): 5-hydroxytryptamine receptor 2 [K04157]
  HTR2C (132513532): 5-hydroxytryptamine receptor 2 [K04157]
  HTR2B (132522021): 5-hydroxytryptamine receptor 2 [K04157]
  HTR4 (132518410): 5-hydroxytryptamine receptor 4 [K04160]
  HTR5A (132524052): 5-hydroxytryptamine receptor 5 [K04161]
  HTR6 (132515164): 5-hydroxytryptamine receptor 6 [K04162]
  HTR7 (132507329): 5-hydroxytryptamine receptor 7 [K04163]
  AGTR1 (132520388): angiotensin II receptor type 1 [K04166]
  AGTR2 (132513850): angiotensin II receptor type 2 [K04167]
  NMBR (132530914): neuromedin B receptor [K04168]
  GRPR (132513411): gastrin-releasing peptide receptor [K04169]
  BRS3 (132513043): bombesin receptor subtype-3 [K04170]
  APLNR (132525793): apelin receptor [K04174]
  CCKAR (132519401): cholecystokinin A receptor [K04194]
  CCKBR (132525276): cholecystokinin B receptor [K04195]
  EDNRA (132519698): endothelin receptor type A [K04197]
  MC2R (132504010): melanocortin 2 receptor [K04200]
  MC3R (132505559): melanocortin 3 receptor [K04201]
  MC4R (132503974): melanocortin 4 receptor [K04202]
  NPY1R (132519167): neuropeptide Y receptor type 1 [K04204]
  132507077: neuropeptide Y receptor type 4 [K04206]
  NPY5R (132519168): neuropeptide Y receptor type 5 [K04207]
  132518387: neuropeptide Y receptor type 6 [K04208]
  GPR83 (132525348): G protein-coupled receptor 83 [K04210]
  NTSR1 (132506322): neurotensin receptor 1 [K04211]
  OPRD1 (132516312): delta-type opioid receptor [K04213]
  OPRK1 (132507866): kappa-type opioid receptor [K04214]
  OPRM1 (132530234): mu-type opioid receptor [K04215]
  OPRL1 (132504977): nociceptin receptor [K04216]
  SSTR1 (132530452): somatostatin receptor 1 [K04217]
  SSTR2 (132511713): somatostatin receptor 2 [K04218]
  SSTR3 (132528969): somatostatin receptor 3 [K04219]
  SSTR4 (132506001): somatostatin receptor 4 [K04220]
  SSTR5 (132505700): somatostatin receptor 5 [K04221]
  TACR1 (132531373): tachykinin receptor 1 [K04222]
  TACR2 (132507516): tachykinin receptor 2 [K04223]
  TACR3 (132519438): tachykinin receptor 3 [K04224]
  AVPR1A (132528710): arginine vasopressin receptor 1A [K04226]
  AVPR1B (132515753): arginine vasopressin receptor 1B [K04227]
  AVPR2 (132513627): arginine vasopressin receptor 2 [K04228]
  OXTR (132527833): oxytocin receptor [K04229]
  GALR1 (132504311): galanin receptor 1 [K04230]
  F2RL1 (132518114): coagulation factor II (thrombin) receptor-like 1 [K04234]
  F2RL2 (132516901): coagulation factor II (thrombin) receptor-like 2 [K04235]
  F2RL3 (132517439): coagulation factor II (thrombin) receptor-like 3 [K04236]
  HCRTR1 (132516305): hypocretin (orexin) receptor 1 [K04238]
  HCRTR2 (132528095): hypocretin (orexin) receptor 2 [K04239]
  NPFFR1 (132507119): neuropeptide FF receptor 1 [K04240]
  UTS2R (132511118): urotensin 2 receptor [K04241]
  FSHR (132531100): follicle stimulating hormone receptor [K04247]
  LHCGR (132531334): lutropin-choriogonadotropic hormone receptor [K04248]
  TSHR (132529528): thyrotropin receptor [K04249]
  PTGER1 (132517591): prostaglandin E receptor 1 [K04258]
  PTGER2 (132516193): prostaglandin E receptor 2 [K04259]
  PTGER3 (132514690): prostaglandin E receptor 3 [K04260]
  PTGER4 (132518865): prostaglandin E receptor 4 [K04261]
  PTGFR (132516112): prostaglandin F receptor [K04262]
  PTGIR (132509954): prostacyclin receptor [K04263]
  TBXA2R (132518745): thromboxane A2 receptor [K04264]
  ADORA1 (132508636): adenosine receptor A1 [K04265]
  ADORA2A (132504233): adenosine receptor A2a [K04266]
  ADORA2B (132511771): adenosine receptor A2b [K04267]
  ADORA3 (132516025): adenosine receptor A3 [K04268]
  P2RY2 (132526110): P2Y purinoceptor 2 [K04269]
  P2RY1 (132520852): P2Y purinoceptor 1 [K04270]
  P2RY4 (132513147): P2Y purinoceptor 4 [K04271]
  LPAR6 (132508565): lysophosphatidic acid receptor 6 [K04273]
  132513114: LOW QUALITY PROTEIN: putative P2Y purinoceptor 10 [K04274]
  LPAR4 (132513740): lysophosphatidic acid receptor 4 [K04275]
  GPR35 (132521961): C-X-C chemokine receptor type 8 [K04276]
  CNR1 (132530696): cannabinoid receptor 1 [K04277]
  CNR2 (132516336): cannabinoid receptor 2 [K04278]
  PTAFR (132515042): platelet-activating factor receptor [K04279]
  GNRHR (132519081): gonadotropin-releasing hormone receptor [K04280]
  TRHR (132508199): thyrotropin-releasing hormone receptor [K04282]
  GHSR (132520482): growth hormone secretagogue receptor [K04284]
  GPR50 (132513610): G protein-coupled receptor 50 [K04287]
  S1PR1 (132514577): sphingosine 1-phosphate receptor 1 [K04288]
  LPAR1 (132522788): lysophosphatidic acid receptor 1 [K04289]
  LPAR2 (132518670): lysophosphatidic acid receptor 2 [K04291]
  S1PR2 (132517642): sphingosine 1-phosphate receptor 2 [K04292]
  S1PR4 (132518737): sphingosine 1-phosphate receptor 4 [K04293]
  LPAR3 (132514662): lysophosphatidic acid receptor 3 [K04294]
  S1PR5 (132517630): sphingosine 1-phosphate receptor 5 [K04295]
  LTB4R2 (132517401): leukotriene B4 receptor 2 [K04297]
  MAS1 (132530531): proto-oncogene Mas [K04303]
  RXFP1 (132519608): relaxin family peptide receptor 1 [K04306]
  PRLHR (132507358): prolactin releasing hormone receptor [K04314]
  MCHR1 (132529283): melanin-concentrating hormone receptor 1 [K04320]
  CYSLTR2 (132508788): cysteinyl leukotriene receptor 2 [K04323]
  PTGDR (132530209): prostaglandin D2 receptor [K04332]
  CALCR (132524245): calcitonin receptor [K04576]
  CALCRL (132522240): calcitonin receptor-like [K04577]
  CRHR1 (132510825): corticotropin releasing hormone receptor 1 [K04578]
  CRHR2 (132524658): corticotropin releasing hormone receptor 2 [K04579]
  GIPR (132509566): gastric inhibitory polypeptide receptor [K04580]
  GLP1R (132527309): glucagon-like peptide 1 receptor [K04581]
  GLP2R (132511829): glucagon-like peptide 2 receptor [K04582]
  GCGR (132511171): glucagon receptor [K04583]
  GHRHR (132524197): growth hormone releasing hormone receptor [K04584]
  PTH1R (132527072): parathyroid hormone receptor 1 [K04585]
  PTH2R (132521663): parathyroid hormone receptor 2 [K04586]
  ADCYAP1R1 (132524196): pituitary adenylate cyclase-activating polypeptide type I receptor [K04587]
  SCTR (132521568): secretin receptor [K04588]
  VIPR1 (132527870): vasoactive intestinal peptide receptor 1 [K04589]
  GRM1 (132530407): (RefSeq) metabotropic glutamate receptor 1 isoform X1 [K04603]
  GRM5 (132525331): metabotropic glutamate receptor 5 [K04604]
  GRM2 (132526960): metabotropic glutamate receptor 2 [K04605]
  GRM3 (132524299): metabotropic glutamate receptor 3 [K04606]
  GRM4 (132528110): metabotropic glutamate receptor 4 [K04607]
  GRM6 (132518445): (RefSeq) metabotropic glutamate receptor 6 [K04608]
  GRM7 (132527837): (RefSeq) metabotropic glutamate receptor 7 isoform X1 [K04609]
  GRM8 (132524144): (RefSeq) metabotropic glutamate receptor 8 [K04610]
  GABBR2 (132523497): gamma-aminobutyric acid type B receptor [K04615]
  GABBR1 (132527556): gamma-aminobutyric acid type B receptor [K04615]
  GPR156 (132520586): gamma-aminobutyric acid type B receptor-like [K04617]
  CHRNA1 (132522284): nicotinic acetylcholine receptor alpha-1 [K04803]
  CHRNA2 (132523030): nicotinic acetylcholine receptor alpha-2 [K04804]
  CHRNA3 (132523590): nicotinic acetylcholine receptor alpha-3 [K04805]
  CHRNA4 (132505046): nicotinic acetylcholine receptor alpha-4 [K04806]
  CHRNA5 (132523593): nicotinic acetylcholine receptor alpha-5 [K04807]
  CHRNA6 (132512619): nicotinic acetylcholine receptor alpha-6 [K04808]
  CHRNA7 (132532111): nicotinic acetylcholine receptor alpha-7 [K04809]
  CHRNA9 (132519371): nicotinic acetylcholine receptor alpha-9 [K04810]
  CHRNA10 (132526507): nicotinic acetylcholine receptor alpha-10 [K04811]
  132511088: nicotinic acetylcholine receptor beta-1 [K04812]
  CHRNB1 (132511226): nicotinic acetylcholine receptor beta-1 [K04812]
  CHRNB2 (132513239): nicotinic acetylcholine receptor beta-2 [K04813]
  CHRNB3 (132512613): nicotinic acetylcholine receptor beta-3 [K04814]
  CHRNB4 (132532092): nicotinic acetylcholine receptor beta-4 [K04815]
  CHRND (132521601): nicotinic acetylcholine receptor delta [K04816]
  CHRNE (132511807): nicotinic acetylcholine receptor epsilon [K04817]
  CHRNG (132521600): nicotinic acetylcholine receptor gamma [K04818]
  NMUR1 (132521609): neuromedin U receptor 1 [K05052]
  NMUR2 (132518534): neuromedin U receptor 2 [K05053]
  MCHR2 (132530783): melanin-concentrating hormone receptor 2 [K05054]
  LEPR (132516138): leptin receptor [K05062]
  GHR (132516796): growth hormone receptor [K05080]
  PRLR (132518852): prolactin receptor [K05081]
  132507031: gamma-aminobutyric acid receptor subunit alpha [K05175]
  GABRA3 (132513245): gamma-aminobutyric acid receptor subunit alpha [K05175]
  GABRA6 (132518564): gamma-aminobutyric acid receptor subunit alpha [K05175]
  GABRA1 (132518565): gamma-aminobutyric acid receptor subunit alpha [K05175]
  GABRA4 (132519358): gamma-aminobutyric acid receptor subunit alpha [K05175]
  GABRA2 (132519361): gamma-aminobutyric acid receptor subunit alpha [K05175]
  GABRA5 (132523794): gamma-aminobutyric acid receptor subunit alpha [K05175]
  GABRB2 (132518563): gamma-aminobutyric acid receptor subunit beta [K05181]
  GABRB1 (132519870): gamma-aminobutyric acid receptor subunit beta [K05181]
  GABRB3 (132532137): gamma-aminobutyric acid receptor subunit beta [K05181]
  GABRD (132515631): gamma-aminobutyric acid receptor subunit delta [K05184]
  GABRE (132513493): gamma-aminobutyric acid receptor subunit epsilon [K05185]
  GABRG2 (132517271): gamma-aminobutyric acid receptor subunit gamma [K05186]
  GABRG1 (132519362): gamma-aminobutyric acid receptor subunit gamma [K05186]
  GABRG3 (132523797): gamma-aminobutyric acid receptor subunit gamma [K05186]
  GABRP (132518586): gamma-aminobutyric acid receptor subunit pi [K05189]
  132514329: gamma-aminobutyric acid receptor subunit rho-1 [K05190]
  GABRQ (132513884): gamma-aminobutyric acid receptor subunit theta [K05192]
  GLRA1 (132518413): glycine receptor alpha-1 [K05193]
  GLRA2 (132513448): glycine receptor alpha-2 [K05194]
  GLRA3 (132523055): glycine receptor alpha-3 [K05195]
  GLRB (132519157): glycine receptor beta [K05196]
  GRIA1 (132518535): glutamate receptor 1 [K05197]
  GRIA2 (132519158): glutamate receptor 2 [K05198]
  GRIA3 (132513563): glutamate receptor 3 [K05199]
  GRIA4 (132525377): glutamate receptor 4 [K05200]
  GRIK1 (132520692): glutamate receptor, ionotropic kainate 1 [K05201]
  GRIK2 (132530217): glutamate receptor, ionotropic kainate 2 [K05202]
  GRIK3 (132514945): glutamate receptor, ionotropic kainate 3 [K05203]
  GRIK4 (132525427): glutamate receptor, ionotropic kainate 4 [K05204]
  GRIK5 (132509421): glutamate receptor, ionotropic kainate 5 [K05205]
  GRID2 (132519179): glutamate receptor delta-2 subunit [K05207]
  GRIN1 (132522706): glutamate receptor ionotropic, NMDA 1 [K05208]
  GRIN2A (132505018): glutamate receptor ionotropic, NMDA 2A [K05209]
  GRIN2B (132529124): glutamate receptor ionotropic, NMDA 2B [K05210]
  GRIN2C (132511689): glutamate receptor ionotropic, NMDA 2C [K05211]
  GRIN2D (132509979): glutamate receptor ionotropic, NMDA 2D [K05212]
  GRIN3A (132522817): glutamate receptor ionotropic, NMDA 3A [K05213]
  GRIN3B (132517845): glutamate receptor ionotropic, NMDA 3B [K05214]
  P2RX2 (132532274): P2X purinoceptor 2 [K05216]
  P2RX3 (132525165): P2X purinoceptor 3 [K05217]
  P2RX4 (132503881): P2X purinoceptor 4 [K05218]
  P2RX5 (132511012): P2X purinoceptor 5 [K05219]
  P2RX7 (132503833): P2X purinoceptor 7 [K05220]
  P2RX6 (132504054): P2X purinoceptor 6 [K05221]
  TRPV1 (132511597): transient receptor potential cation channel subfamily V member 1 [K05222]
  GRP (132503859): gastrin-releasing peptide [K05224]
  APLN (132513807): apelin [K05225]
  CCK (132528049): cholecystokinin [K05226]
  EDN3 (132504955): endothelin-3 [K05227]
  POMC (132531727): proopiomelanocortin [K05228]
  NPY (132524224): neuropeptide Y [K05232]
  PPY (132512061): pancreatic polypeptide [K05234]
  NTS (132529216): neurotensin [K05235]
  SST (132520524): somatostatin [K05237]
  TAC1 (132524261): tachykinin 1 [K05239]
  TAC3 (132528999): tachykinin 3 [K05240]
  TAC4 (132511906): tachykinin 4 [K05241]
  AVP (132505299): arginine vasopressin [K05242]
  OXT (132505309): oxytocin-neurophysin 1 [K05243]
  GAL (132526593): galanin [K05244]
  HCRT (132511570): hypocretin (orexin) neuropeptide [K05246]
  UTS2 (132515270): urotensin 2 [K05248]
  NMU (132519340): neuromedin U [K05249]
  FSHB (132525199): follitropin subunit beta [K05250]
  132525893: follitropin subunit beta [K05250]
  TSHB (132516011): thyrotropin subunit beta [K05251]
  132506217: gonadotropin-releasing hormone [K05252]
  GNRH1 (132523877): gonadotropin-releasing hormone [K05252]
  TRH (132527965): thyrotropin-releasing hormone [K05253]
  GHRL (132526798): ghrelin [K05254]
  CRH (132508312): corticotropin-releasing hormone [K05256]
  UCN3 (132504019): urocortin 2/3 [K05257]
  UCN2 (132528032): urocortin 2/3 [K05257]
  GIP (132511908): gastric inhibitory polypeptide [K05258]
  GCG (132521807): glucagon [K05259]
  GHRH (132505690): growth hormone-releasing hormone [K05260]
  PTH (132525254): parathyroid hormone [K05261]
  ADCYAP1 (132504203): pituitary adenylate cyclase-activating polypeptide [K05262]
  SCT (132526575): secretin [K05263]
  VIP (132530732): vasoactive intestinal peptide [K05264]
  MLN (132527891): motilin [K05265]
  MLNR (132508756): motilin receptor [K05266]
  NPB (132511536): preproneuropeptide B [K05267]
  NPBWR1 (132507871): neuropeptides B/W receptor 1 [K05268]
  PRLH (132521939): prolactin-releasing peptide [K05269]
  LEP (132524138): leptin [K05424]
  132510736: growth hormone [K05438]
  PRL (132528221): prolactin [K05439]
  THRA (132511253): thyroid hormone receptor alpha [K05547]
  TSPO2 (132528142): translocator protein [K05770]
  TSPO (132528672): translocator protein [K05770]
  NR3C1 (132517175): glucocorticoid receptor [K05771]
  DRD5 (132519118): dopamine receptor D5 [K05840]
  THRB (132520826): thyroid hormone receptor beta [K08362]
  KISS1R (132518768): KISS1 receptor [K08374]
  NPFFR2 (132519300): neuropeptide FF receptor 2 [K08375]
  NPSR1 (132524322): neuropeptide S receptor [K08376]
  NPBWR2 (132506321): neuropeptides B/W receptor 2 [K08377]
  P2RY8 (132513934): P2Y purinoceptor 8 [K08386]
  P2RY11 (132517645): P2Y purinoceptor 11 [K08387]
  P2RY13 (132520860): P2Y purinoceptor 13 [K08388]
  RXFP3 (132518284): relaxin family peptide receptor 3 [K08397]
  LHB (132509137): lutropin subunit beta [K08521]
  CGA (132530630): glycoprotein hormones alpha chain [K08522]
  AGT (132507062): angiotensinogen [K09821]
  132525242: LOW QUALITY PROTEIN: calcitonin receptor-stimulating peptide 2-like [K12332]
  132525244: calcitonin receptor-stimulating peptide 1-like [K12332]
  PDYN (132505851): proenkephalin B (prodynorphin) [K15840]
  EDN1 (132527707): endothelin-1 [K16366]
  PGRMC1 (132512960): membrane-associated progesterone receptor component [K17278]
  PGRMC2 (132520031): membrane-associated progesterone receptor component [K17278]
  RLN1 (132522889): relaxin 1/2 [K21998]
  INSL3 (132517469): insulin-like 3 [K21999]
  RLN3 (132518477): relaxin 3 [K22000]
  INSL5 (132516135): insulin-like 5 [K22001]
  KISS1 (132515740): metastasis-suppressor KiSS-1 [K23140]
  UCN (132531371): urocortin [K23142]
  PTH2 (132510039): tuberoinfundibular peptide of 39 residues [K23143]
  SLURP1 (132507989): secreted Ly-6/uPAR-related protein 1 [K23681]
  UTS2B (132521085): urotensin-2B [K24267]
  APELA (132519629): apelin receptor early endogenous ligand [K25355]
  LYPD6 (132521836): Ly-6/uPAR domain-containing protein 6 [K25367]
  LYPD6B (132521838): Ly-6/uPAR domain-containing protein 6B [K25368]
  LYNX1 (132507882): Ly-6/neurotoxin-like protein 1 [K25369]
  GPHA2 (132525665): glycoprotein hormone alpha-2 [K25483]
  GPHB5 (132529829): glycoprotein hormone beta-5 [K25484]
  NMS (132531897): neuromedin S [K25690]
  NPS (132506959): neuropeptide S [K25691]
  NPVF (132524216): pro-FMRFamide-related neuropeptide VF [K25692]
  SPX (132529784): spexin [K25694]
  PAQR9 (132520401): membrane progestin receptor epsilon [K26170]
  OGFR (132505632): opioid growth factor receptor [K27951]
  OGFRL1 (132530519): opioid growth factor receptor [K27951]
